Hexose metabolism in Secundilactobacillus silagincola

Class: Carbohydrate metabolism. Proteins placed by automatic annotation (unreviewed entries).

Member: maltose epimerase (EC 5.1.3.21). Genes: galM_4 (IWT5_01710, A0A1Z5J3D7)
  alpha-maltose = beta-maltose [RHEA:21228]
